A KEGG organism pathway
Organism: Staphylothermus marinus (Prokaryotes > Archaea > Thermoproteota > Staphylothermus)
Derived from the reference map by orthology, which does not show that the pathway is active here.

Reactions
  Acetoacetyl-CoA => Acetyl-CoA. 2 Acetyl-CoA <=> CoA + Acetoacetyl-CoA (R00238, EC 2.3.1.9). Catalysed by acetyl-CoA C-acetyltransferase: Smar_1425.
  Enzyme N6-(dihydrolipoyl)lysine => Enzyme N6-(lipoyl)lysine. Enzyme N6-(dihydrolipoyl)lysine + NAD+ <=> Enzyme N6-(lipoyl)lysine + NADH + H+ (R07618, EC 1.8.1.4). Catalysed by dihydrolipoyl dehydrogenase: Smar_1115.

Compounds on the reference map, across all species
Acetyl-CoA; 2-Oxoglutarate; Glycine; Succinate; L-Lysine; Thiamin diphosphate; Butanoyl-CoA; Acetoacetate; 2-Oxoadipate; Acetoacetyl-CoA; L-Pipecolate; 5-Aminopentanoate; N6-(L-1,3-Dicarboxypropyl)-L-lysine; (S)-2,3,4,5-Tetrahydropyridine-2-carboxylate; Carnitine; Glutarate; Glutaryl-CoA; D-Lysine; Crotonoyl-CoA; L-2-Aminoadipate; 5-Aminopentanamide; (R)-2-Hydroxyglutarate; (3S)-3,6-Diaminohexanoate; (S)-3-Hydroxybutanoyl-CoA; 4-Trimethylammoniobutanal; 4-Trimethylammoniobutanoate; (3S,5S)-3,5-Diaminohexanoate; Procollagen 5-hydroxy-L-lysine; (3S)-3-Hydroxy-N6,N6,N6-trimethyl-L-lysine; Cadaverine; Protein lysine; N6-Acetyl-L-lysine; 5-Acetamidopentanoate; (S)-2-Hydroxyglutarate; 6-Amino-2-oxohexanoate; 5-Oxopentanoate; 5-Phosphooxy-L-lysine; (S)-5-Amino-3-oxohexanoic acid; N6,N6,N6-Trimethyl-L-lysine; D-Lysopine; L-2-Aminoadipate 6-semialdehyde; Delta1-Piperideine-2-carboxylate; 5-(D-Galactosyloxy)-L-lysine-procollagen; (2R,5S)-2,5-Diaminohexanoate; L-3-Aminobutyryl-CoA; Protein N6-methyl-L-lysine; Protein N6,N6-dimethyl-L-lysine; Protein N6,N6,N6-trimethyl-L-lysine; 6-Acetamido-2-oxohexanoate; 2-Amino-5-oxohexanoate; [Dihydrolipoyllysine-residue succinyltransferase] S-glutaryldihydrolipoyllysine; 5-Aminopentanal; Enzyme N6-(lipoyl)lysine; Enzyme N6-(dihydrolipoyl)lysine; L-Hydroxylysine; 4-Carboxy-1-hydroxybutyryl-ThPP

Name of this pathway: Lysine degradation - Staphylothermus marinus
KEGG pathway smr00310
Class: Metabolism > Amino acid metabolism

Related pathways
  Citrate cycle (TCA cycle); Lysine biosynthesis; Biotin metabolism
